Path2Models BMID000000140805: Pentose phosphate pathway
Organism: Serratia proteamaculans (strain 568)
33 reactions and 83 genes.
The model assigns no subsystems; reactions are grouped by the KEGG pathway of their KEGG reaction, so a group may be only a fragment of its pathway. Arrows are two-way because the pipeline did not curate directions.

- D-fructofuranose 1,6-bisphosphate(4-) <=> D-glyceraldehyde 3-phosphate + glycerone phosphate in the intracellular. D-fructose-1,6-bisphosphate D-glyceraldehyde-3-phosphate-lyase (glycerone-phosphate-forming) (EC 4.1.2.13), encoded by Spro_1033 or Spro_2255 or Spro_3568 or Spro_3944 or MetaCyc_GI55_1540_MONOMER or MetaCyc_GI55_2314_MONOMER or MetaCyc_GI55_2638_MONOMER or MetaCyc_GI55_3642_MONOMER or MetaCyc_GI55_4028_MONOMER.
- pyruvate + D-glyceraldehyde 3-phosphate <=> 2-dehydro-3-deoxy-6-phosphonato-D-gluconate(3-) in the intracellular. 2-dehydro-3-deoxy-D-gluconate-6-phosphate D-glyceraldehyde-3-phosphate-lyase (EC 4.1.2.-, 4.1.2.14), encoded by Spro_2767 or Spro_4500 or MetaCyc_GI55_2828_MONOMER.
- H(+) + 2-dehydro-3-deoxy-6-phosphonato-D-gluconate(3-) + ADP <=> ATP + 2-dehydro-3-deoxy-D-gluconate in the intracellular. ATP:2-dehydro-3-deoxy-D-gluconate 6-phosphotransferase (EC 2.7.1.45), encoded by Spro_0059 or Spro_4750 or MetaCyc_GI55_4843_MONOMER.
- H2O + 2-dehydro-3-deoxy-6-phosphonato-D-gluconate(3-) <=> 6-phosphonatooxy-D-gluconate in the intracellular. 6-Phospho-D-gluconate hydro-lyase(2-dehydro-3-deoxy-6-phospho-D-gluconate-forming) (EC 4.2.1.12), encoded by Spro_4499 or MetaCyc_GI55_4586_MONOMER.
- CO(2) + D-ribulose 5-phosphate(2-) + NADPH <=> 6-phosphonatooxy-D-gluconate + NADP(+) in the intracellular. 6-phospho-D-gluconate:NADP+ 2-oxidoreductase (decarboxylating) (EC 1.1.1.-, 1.1.1.44), encoded by Spro_1608 or MetaCyc_GI55_1658_MONOMER.
- H2O + 6-O-phosphono-D-glucono-1,5-lactone <=> H(+) + 6-phosphonatooxy-D-gluconate in the intracellular. 6-Phospho-D-glucono-1,5-lactone lactonohydrolase (EC 3.1.1.31), encoded by Spro_1307 or MetaCyc_GI55_1357_MONOMER or MetaCyc_GI55_4460_MONOMER.
- H(+) + 6-phosphonatooxy-D-gluconate + ADP <=> ATP + D-gluconate in the intracellular. ATP:D-Gluconate 6-phosphotransferase (EC 2.7.1.12), encoded by Spro_4497 or Spro_4650 or MetaCyc_GI55_4584_MONOMER or MetaCyc_GI55_4743_MONOMER.
- H2O + D-glucono-1,5-lactone <=> H(+) + D-gluconate in the intracellular. D-Glucono-1,5-lactone lactonohydrolase (EC 3.1.1.17), encoded by Spro_3932 or MetaCyc_GI55_4016_MONOMER.
- H(+) + D-gluconate + FAD <=> H(+) + FADH2 + 2-dehydro-D-gluconate in the intracellular. D-Gluconate:(acceptor) 2-oxidoreductase (EC 1.1.99.3), encoded by Spro_2015 or Spro_2016 or Spro_2136 or Spro_2137 or Spro_0057.
- H(+) + 2-dehydro-D-gluconate + NADPH <=> D-gluconate + NADP(+) in the intracellular. D-gluconate:NADP+ 2-oxidoreductase (EC 1.1.1.215), encoded by Spro_0057 or Spro_2015 or Spro_2016 or Spro_2136 or Spro_2137 or MetaCyc_GI55_57_MONOMER.
- H(+) + 6-O-phosphono-D-glucono-1,5-lactone + NADPH <=> NADP(+) + beta-D-glucose 6-phosphate(2-) in the intracellular. D-glucose-6-phosphate:NADP+ 1-oxidoreductase (EC 1.1.1.49), encoded by Spro_2768 or MetaCyc_GI55_2829_MONOMER.
- alpha-D-glucose 6-phosphate(2-) <=> beta-D-glucose 6-phosphate(2-) in the intracellular. alpha-D-Glucose 6-phosphate ketol-isomerase (EC 5.1.3.15, 5.3.1.9), encoded by Spro_4276 or Spro_4277 or Spro_4477 or Spro_2729.
- H(+) + 6-phospho-2-dehydro-D-gluconate(3-) + NADPH <=> 6-phosphonatooxy-D-gluconate + NADP(+) in the intracellular. 6-phospho-D-gluconate:NADP+ 2-oxidoreductase (EC 1.1.1.43), encoded by MetaCyc_GI55_2193_MONOMER.
- H(+) + 6-phospho-2-dehydro-D-gluconate(3-) + ADP <=> ATP + 2-dehydro-D-gluconate in the intracellular. ATP:2-dehydro-D-gluconate 6-phosphate (EC 2.7.1.13), encoded by MetaCyc_GI55_59_MONOMER.
- D-glyceraldehyde 3-phosphate + acetaldehyde <=> 2-deoxy-D-ribofuranose 5-phosphate(2-) in the intracellular. 2-deoxy-D-ribose-5-phosphate acetaldehyde-lyase (D-glyceraldehyde-3-phosphate-forming) (EC 4.1.2.4), encoded by Spro_0660 or Spro_1632 or MetaCyc_GI55_2017_MONOMER or MetaCyc_GI55_688_MONOMER or MetaCyc_GI55_1682_MONOMER.
- H(+) + 2-deoxy-D-ribofuranose 5-phosphate(2-) + ADP <=> ATP + Deoxyribose in the intracellular. R02750 (EC 2.7.1.15), encoded by Spro_4897.
- 2-deoxy-alpha-D-ribose 1-phosphate(2-) <=> 2-deoxy-D-ribofuranose 5-phosphate(2-) in the intracellular. 2-deoxy-D-ribose 1-phosphate 1,5-phosphomutase (EC 5.4.2.7), encoded by Spro_0662 or Spro_4006 or MetaCyc_GI55_690_MONOMER or MetaCyc_GI55_4090_MONOMER.
- sedoheptulose 7-phosphate(2-) + D-glyceraldehyde 3-phosphate <=> D-xylulose 5-phosphate(2-) + D-ribose 5-phosphate in the intracellular. Sedoheptulose-7-phosphate:D-glyceraldehyde-3-phosphate glycolaldehyde transferase (EC 2.2.1.1), encoded by Spro_3480 or Spro_3954 or MetaCyc_GI55_3555_MONOMER or MetaCyc_GI55_4038_MONOMER.
- H(+) + AMP + 5-phosphoribosyl diphosphate <=> ATP + D-ribose 5-phosphate in the intracellular. ATP:D-ribose-5-phosphate diphosphotransferase (EC 2.7.6.1), encoded by Spro_1986 or MetaCyc_GI55_2043_MONOMER.
- alpha-D-ribose 1-phosphate(2-) <=> D-ribose 5-phosphate in the intracellular. D-Ribose 1,5-phosphomutase (EC 5.4.2.2, 5.4.2.7), encoded by Spro_0662 or Spro_4006 or Spro_1241 or MetaCyc_GI55_690_MONOMER or MetaCyc_GI55_4090_MONOMER.
- H(+) + ADP + D-ribose 5-phosphate <=> ATP + beta-D-ribose in the intracellular. ATP:D-ribose 5-phosphotransferase (EC 2.7.1.15), encoded by Spro_4897.
- D-ribulose 5-phosphate(2-) <=> D-ribose 5-phosphate in the intracellular. D-ribose-5-phosphate aldose-ketose-isomerase (EC 5.3.1.20, 5.3.1.6), encoded by Spro_3924 or MetaCyc_GI55_4008_MONOMER.
- D-xylulose 5-phosphate(2-) <=> D-ribulose 5-phosphate(2-) in the intracellular. D-Ribulose-5-phosphate 3-epimerase (EC 5.1.3.1), encoded by Spro_4601 or MetaCyc_GI55_2726_MONOMER or MetaCyc_GI55_4694_MONOMER.
- D-xylulose 5-phosphate(2-) + D-erythrose 4-phosphate(2-) <=> D-glyceraldehyde 3-phosphate + beta-D-fructofuranose 6-phosphate(2-) in the intracellular. D-Fructose 6-phosphate:D-glyceraldehyde-3-phosphate glycolaldehyde transferase (EC 2.2.1.1), encoded by Spro_3480 or Spro_3954 or MetaCyc_GI55_3555_MONOMER or MetaCyc_GI55_4038_MONOMER.
- D-erythrose 4-phosphate(2-) + beta-D-fructofuranose 6-phosphate(2-) <=> sedoheptulose 7-phosphate(2-) + D-glyceraldehyde 3-phosphate in the intracellular. sedoheptulose-7-phosphate:D-glyceraldehyde-3-phosphate glyceronetransferase (EC 2.2.1.2), encoded by Spro_0688 or Spro_3479 or MetaCyc_GI55_716_MONOMER or MetaCyc_GI55_3554_MONOMER.
- H(+) + D-fructofuranose 1,6-bisphosphate(4-) + ADP <=> ATP + beta-D-fructofuranose 6-phosphate(2-) in the intracellular. ATP:D-fructose-6-phosphate 1-phosphotransferase (EC 2.7.1.11), encoded by Spro_2258 or Spro_4807 or Spro_0464 or Spro_4799 or MetaCyc_GI55_2317_MONOMER or MetaCyc_GI55_4907_MONOMER.
- H2O + D-fructofuranose 1,6-bisphosphate(4-) <=> beta-D-fructofuranose 6-phosphate(2-) + phosphate in the intracellular. D-Fructose-1,6-bisphosphate 1-phosphohydrolase (EC 3.1.3.11), encoded by Spro_0464 or Spro_4799 or Spro_2258 or Spro_4807 or MetaCyc_GI55_487_MONOMER or MetaCyc_GI55_4899_MONOMER.
- beta-D-fructofuranose 6-phosphate(2-) <=> alpha-D-glucose 6-phosphate(2-) in the intracellular. alpha-D-Glucose 6-phosphate ketol-isomerase (EC 5.3.1.9), encoded by Spro_4276 or Spro_4277 or Spro_4477 or MetaCyc_GI55_4361_MONOMER or MetaCyc_GI55_4564_MONOMER.
- H(+) + AMP + D-fructofuranose 1,6-bisphosphate(4-) <=> ADP + beta-D-fructofuranose 6-phosphate(2-) in the intracellular. ADP:D-fructose-6-phosphate 1-phosphotransferase (EC 2.7.1.146), encoded by Spro_0464 or Spro_2258 or Spro_4799 or Spro_4807.
- 5-phosphoribosyl diphosphate + ADP <=> ATP + alpha-D-ribose 1,5-bisphosphate in the intracellular. ATP:ribose-1,5-bisphosphate phosphotransferase (EC 2.7.4.23), encoded by Spro_0514 or MetaCyc_GI55_539_MONOMER.
- D-glucono-1,5-lactone + Ubiquinol <=> D-glucopyranose + Ubiquinone in the intracellular. D-glucose:ubiquinone oxidoreductase (EC 1.1.5.2), encoded by Spro_3100 or Spro_4849.
- AH2 + D-glucono-1,5-lactone <=> D-glucopyranose + an oxidized electron acceptor in the intracellular. D-glucose:acceptor 1-oxidoreductase (EC 1.1.99.10, 1.1.99.35), encoded by Spro_3100 or Spro_4849.
- H(+) + 2-phospho-D-glycerate + ADP <=> D-glycerate + ATP in the intracellular. ATP:(R)-glycerate 2-phosphotransferase (EC 2.7.1.165, 2.7.1.31), encoded by MetaCyc_GI55_1180_MONOMER.

Genes: Spro_1033, Spro_2255, Spro_3568, Spro_3944, MetaCyc_GI55_1540_MONOMER, MetaCyc_GI55_2314_MONOMER, MetaCyc_GI55_2638_MONOMER, MetaCyc_GI55_3642_MONOMER, MetaCyc_GI55_4028_MONOMER, Spro_2258, Spro_4807, Spro_0464, Spro_4799, MetaCyc_GI55_2317_MONOMER, MetaCyc_GI55_4907_MONOMER, MetaCyc_GI55_487_MONOMER, MetaCyc_GI55_4899_MONOMER, Spro_4276, Spro_4277, Spro_4477, MetaCyc_GI55_4361_MONOMER, MetaCyc_GI55_4564_MONOMER, Spro_2729, Spro_0514, MetaCyc_GI55_539_MONOMER, Spro_2767, Spro_4500, MetaCyc_GI55_2828_MONOMER, Spro_4897, Spro_0662, Spro_4006, MetaCyc_GI55_690_MONOMER, MetaCyc_GI55_4090_MONOMER, Spro_0660, Spro_1632, MetaCyc_GI55_2017_MONOMER, MetaCyc_GI55_688_MONOMER, MetaCyc_GI55_1682_MONOMER, Spro_1986, MetaCyc_GI55_2043_MONOMER, Spro_1241, Spro_3480, Spro_3954, MetaCyc_GI55_3555_MONOMER, MetaCyc_GI55_4038_MONOMER, Spro_3924, MetaCyc_GI55_4008_MONOMER, Spro_4601, MetaCyc_GI55_2726_MONOMER, MetaCyc_GI55_4694_MONOMER, Spro_1608, MetaCyc_GI55_1658_MONOMER, Spro_1307, MetaCyc_GI55_1357_MONOMER, MetaCyc_GI55_4460_MONOMER, Spro_2768, MetaCyc_GI55_2829_MONOMER, Spro_0059, Spro_4750, MetaCyc_GI55_4843_MONOMER, Spro_4499, MetaCyc_GI55_4586_MONOMER, Spro_4497, Spro_4650, MetaCyc_GI55_4584_MONOMER, MetaCyc_GI55_4743_MONOMER, Spro_3932, MetaCyc_GI55_4016_MONOMER, Spro_3100, Spro_4849, Spro_2015, Spro_2016, Spro_2136, Spro_2137, Spro_0057, Spro_0688, Spro_3479, MetaCyc_GI55_716_MONOMER, MetaCyc_GI55_3554_MONOMER, MetaCyc_GI55_57_MONOMER, MetaCyc_GI55_2193_MONOMER, MetaCyc_GI55_59_MONOMER, MetaCyc_GI55_1180_MONOMER